Aromatic amino acid biosynthesis in Candidatus Methanogranum sp. U3.2.1

Genome GCA_019262145.1 (Thermoplasmatota); 16 of 23 orthologous groups present.

- AroD, 3-dehydroquinate dehydratase (COG0710; EC 4.2.1.10): KRP56_01765 (UAL08005.1, 438 aa)
- AroE, Shikimate 5-dehydrogenase (COG0169; EC 1.1.1.25): KRP56_01765 (UAL08005.1, 438 aa)
- AroK2, Archaeal shikimate kinase (COG1685; EC 2.7.1.71): KRP56_01760 (UAL08004.1, 278 aa)
- AroA, 5-enolpyruvylshikimate-3-phosphate synthase (COG0128; EC 2.5.1.19): KRP56_01755 (UAL08003.1, 426 aa)
- AroC, Chorismate synthase (COG0082; EC 4.2.3.5): KRP56_01750 (UAL08002.1, 353 aa)
- PheA, Chorismate mutase (COG1605; EC 5.4.99.5): KRP56_02680 (UAL08170.1, 100 aa), KRP56_03640 (UAL08345.1, 351 aa)
- PheA2, Prephenate dehydratase (COG0077; EC 4.2.1.51): KRP56_04820 (UAL07168.1, 187 aa)
- TyrA, Prephenate dehydrogenase (COG0287; EC 1.3.1.12): KRP56_03640 (UAL08345.1, 351 aa)
- TrpE, Anthranilate/para-aminobenzoate synthases component I (COG0147): KRP56_03985 (UAL07020.1, 486 aa), KRP56_05295 (UAL07256.1, 437 aa)
- PabA, Anthranilate/para-aminobenzoate synthase component II (glutamine amidotransferase) (COG0512): KRP56_03980 (UAL07019.1, 191 aa), KRP56_05300 (UAL07257.1, 193 aa)
- TrpD, Anthranilate phosphoribosyltransferase glycosyltransferase domain (COG0547; EC 2.4.2.18): KRP56_03975 (UAL07018.1, 338 aa)
- TrpF, Phosphoribosylanthranilate isomerase (COG0135; EC 5.3.1.24): KRP56_03965 (UAL07016.1, 601 aa)
- TrpC, Indole-3-glycerol phosphate synthase (COG0134; EC 4.1.1.48): KRP56_03970 (UAL07017.1, 262 aa)
- TrpA, Tryptophan synthase alpha chain (COG0159; EC 4.2.1.20): KRP56_03960 (UAL07015.1, 259 aa)
- TrpB, Tryptophan synthase beta chain (COG0133; EC 4.2.1.20): KRP56_03965 (UAL07016.1, 601 aa)
- TrpB2, Predicted alternative tryptophan synthase beta-subunit (paralog of TrpB) (COG1350; EC 4.2.1.20): KRP56_00435 (UAL07770.1, 441 aa)
Not found in this genome: AroGA (COG2876), AroG1 (COG0722), AroG2 (COG3200), AroB (COG0337), AroQ (COG0757), AroK (COG0703), AroH (COG4401)
